GDP-alpha-D-mannose biosynthesis in Dendrobium officinale

Class: Nucleotide-sugar biosynthesis. Proteins placed by automatic annotation (unreviewed entries).

Other members. Genes: GMP3 (A0A0E3M2X8), A0A0U1UYT5
